2763028.3 (emmamglass/ProbioticsAndWomensHealth): Chloroalkane and chloroalkene degradation
Organism: Blautia intestinalis
4 reactions and 14 genes.
The model file names no subsystems; reactions are grouped by the subsystem or pathway that their identifiers have in BiGG, VMH, KEGG or MetaCyc, so a group may be only a fragment of its pathway.
The model names genes by KEGG entries, such as rob:CK5_15330. These are probably homologs, not this organism's own genes.

1. cis-3-Chloro-2-propene-1-ol:NAD+ oxidoreductase (rxn14089_c), EC 1.1.1.1
   cis-3-Chloro-2-propene-1-ol + NAD <-> cis-3-Chloroallyl aldehyde + NADH + H+  (cytosol)
   Genes: rob:CK5_15330 or rto:RTO_14110

2. rxn06890 (rxn06890_c), EC 1.2.1.3
   H2O + cis-3-Chloroallyl aldehyde -> cis-3-Chloroacrylic acid + 3 H+  (cytosol)
   Genes: rob:CK5_25220

3. Reduced Ferredoxin:Acetylene Oxidoreductase (Atp-Hydrolysing) (rxn06926_c), EC 1.18.6.1
   Ethyne + H2O + ATP + H+ + Reducedferredoxin <-> Ethylene + ADP + Phosphate + Oxidizedferredoxin  (cytosol)
   Genes: tsy:THSYN_08885 or rob:CK5_16610 or cce:Ccel_1616 or rob:CK5_16530 or taci:TDSAC_1033 or sgy:Sgly_2786 or ctyk:CTK_C16040 or tnr:Thena_1514 or mig:Metig_1419 or mdv:C5Q96_04625 or hals:D7D81_06080

4. Chloroacetaldehyde:NAD+ oxidoreductase (rxn03598_c), EC 1.2.1.-, 1.2.1.3
   2-Chloroethanal + H2O + NAD <-> Chloroacetic acid + NADH + 2 H+  (cytosol)
   Genes: rob:CK5_25220

Genes: rob:CK5_15330, rto:RTO_14110, tsy:THSYN_08885, rob:CK5_16610, cce:Ccel_1616, rob:CK5_16530, taci:TDSAC_1033, sgy:Sgly_2786, ctyk:CTK_C16040, tnr:Thena_1514, mig:Metig_1419, mdv:C5Q96_04625, hals:D7D81_06080, rob:CK5_25220